Organism: Panagrellus redivivus. Proteins placed by automatic annotation (unreviewed entries).

Sub-pathway: UDP-alpha-D-glucuronate from UDP-alpha-D-glucose
Step 1 of 1: UDP-glucose 6-dehydrogenase (EC 1.1.1.22). Genes: A0A7E4V2S3
  UDP-alpha-D-glucose + 2 NAD(+) + H2O = UDP-alpha-D-glucuronate + 2 NADH + 3 H(+) [RHEA:23596]

Pathway: UDP-alpha-D-glucuronate biosynthesis (nucleotide-sugar biosynthesis) in Panagrellus redivivus.
